TRNA-queuosine biosynthesis in Flavobacterium omnivorum

Class: tRNA modification. Proteins placed by automatic annotation (unreviewed entries).

Member: tRNA-guanosine(34) preQ1 transglycosylase (EC 2.4.2.29). Genes: tgt (SAMN04488062_102130, A0A1G7X1P2)
  7-aminomethyl-7-carbaguanine + guanosine(34) in tRNA = 7-aminomethyl-7-carbaguanosine(34) in tRNA + guanine [RHEA:24104]
Member: S-adenosylmethionine:tRNA ribosyltransferase-isomerase (EC 2.4.99.17). Genes: queA (SAMN04488062_10323, A0A1G7Y0I3)
  7-aminomethyl-7-carbaguanosine(34) in tRNA + S-adenosyl-L-methionine = epoxyqueuosine(34) in tRNA + adenine + L-methionine + 2 H(+) [RHEA:32155]
